Organism: Oropetium thomaeum
Source: MapMan bin assignment (PLAZA 5.0)

Genes assigned to this bin (1):
- Ot_Chr1_g14310

MapMan bin: Protein biosynthesis > organelle machinery > plastidial ribosome > large ribosomal subunit proteome > component psRPL3
Identifier: 17.7.2.1.3
Parent bin: Protein biosynthesis > organelle machinery > plastidial ribosome > large ribosomal subunit proteome
